Organism: Rhodoplanes roseus. Proteins placed by automatic annotation (unreviewed entries).

Sub-pathway: glycine from L-serine
Step 1 of 1: glycine hydroxymethyltransferase (EC 2.1.2.1). Genes: glyA (CH341_07325, A0A327LAL4)
  (6R)-5,10-methylene-5,6,7,8-tetrahydrofolate + glycine + H2O = (6S)-5,6,7,8-tetrahydrofolate + L-serine [RHEA:15481]

Pathway: glycine biosynthesis (amino-acid biosynthesis) in Rhodoplanes roseus.
